Organism: Physcomitrium patens
Source: MapMan bin assignment (PLAZA 5.0)

Genes assigned to this bin (9):
LOC112278086, LOC112287362, LOC112294156, LOC112291432, LOC112294962, Pp3c10_6090, Pp3c10_6100, Pp3c14_5450, LOC112291433

MapMan bin: Chromatin organisation > DNA methylation > cytosine methylation reader activities > methylation reader (MBD10-11)
Identifier: 12.5.4.3
Parent bin: Chromatin organisation > DNA methylation > cytosine methylation reader activities
